EMBL GEMs Methyloversatilis thermotolerans 3t: Glycine, serine, alanine, and threonine metabolism
Organism: Methyloversatilis thermotolerans 3t
3 reactions and 2 genes.
The model file names no subsystems; reactions are grouped by the subsystem or pathway that their identifiers have in BiGG, VMH, KEGG or MetaCyc, so a group may be only a fragment of its pathway.

1. HSDx, EC 1.1.1.3
   L-Homoserine + NAD+ <-> L-Aspartate 4-semialdehyde + H+ + NADH  (cytosol)
   Genes: WP_018410988.1

2. L-allo-Threonine Aldolase, EC 4.1.2.5
   L-Allo-threonine -> Acetaldehyde + Glycine  (cytosol)
   Genes: WP_018410274.1

3. Threonine aldolase, EC 4.1.2.5
   L-Threonine -> Acetaldehyde + Glycine  (cytosol)
   Genes: WP_018410274.1